Organism: Candidatus Methanoperedens nitratireducens. Proteins placed by automatic annotation (unreviewed entries).

Member. Genes: ANME2D_00161 (A0A062V713)
  C-terminal L-cysteinyl-[HypE protein] + carbamoyl phosphate + ATP + H2O = C-terminal S-carboxamide-L-cysteinyl-[HypE protein] + AMP + phosphate + diphosphate + H(+) [RHEA:55636]

Pathway: [NiFe] hydrogenase maturation (protein modification) in Candidatus Methanoperedens nitratireducens.
